Endocrine resistance - Cavia porcellus (domestic guinea pig)
KEGG pathway cpoc01522
Organism: Cavia porcellus (domestic guinea pig) (Eukaryotes > Animals > Mammals > Rodents)
The steps and any description are KEGG's general ones. This genome's genes are matched to them by orthology.
Class: Human Diseases > Drug resistance: antineoplastic

[Interactions and regulation (reference wiring, genes placed by orthology)]
Endoxifen inhibits Esr1/Esr2.
Fulvestrant (JAN/USP/INN) inhibits Esr1/Esr2.
Estradiol-17beta has lost its interaction with Esr1/Esr2.
Esr1/Esr2 binds Ncoa3/Med1/Carm1.
Estradiol-17beta activates Gper1.
Gper1 activates 100732158 [GNAS]/100732436 [GNAS].
100732158 [GNAS]/100732436 [GNAS] activates Src and Adcy1 group (Adcy1, Adcy2, Adcy3, Adcy4, Adcy5, Adcy6, Adcy7, Adcy8, Adcy9).
Src activates Mmp2/Mmp9.
Mmp2/Mmp9 activates Hbegf.
Hbegf activates Hbegf.
Hbegf activates Egfr.
Egfr activates Shc1 group (Shc1, Shc2, Shc3, Shc4) and Pik3cd group (Pik3cd, Pik3cb, Pik3ca, Pik3r1, Pik3r2, Pik3r3).
Shc1 group activates Grb2.
Grb2 activates Sos1/Sos2.
Sos1/Sos2 activates Hras/Kras/Nras.
Hras/Kras/Nras activates Araf/Braf/Raf1.
Araf/Braf/Raf1 activates Map2k1/Map2k2 by phosphorylation.
Map2k1/Map2k2 activates Mapk1/Mapk3 by phosphorylation.
Mapk1/Mapk3 activates Jun and Fos by phosphorylation.
Pik3cd group indirectly activates Akt1/Akt2/Akt3.
Akt1/Akt2/Akt3 indirectly activates Mtor.
Mtor activates Rps6kb2/Rps6kb1.
Rps6kb2/Rps6kb1 activates Ncoa3/Med1/Carm1, Esr1/Esr2 and Fos/Jun/Sp1 by phosphorylation.
Ncoa3/Med1/Carm1 binds Fos/Jun/Sp1.
Adcy1 group activates 3',5'-Cyclic AMP.
3',5'-Cyclic AMP activates Prkacb/Prkaca.
Prkacb/Prkaca inhibits Araf/Braf/Raf1 by phosphorylation.
Prkacb/Prkaca activates Esr1/Esr2, Ncoa3/Med1/Carm1, Fos/Jun/Sp1 and Rps6kb2/Rps6kb1 by phosphorylation.
Esr1/Esr2 binds Ncor1.
Igf1 activates Igf1r.
Igf1r activates Shc1 group and Pik3cd group.
Gper1 binds Src.
Tamoxifen (INN) activates Gper1.
Erbb2 activates Shc1 group and Pik3cd group.
Ncoa3/Med1/Carm1 binds Src.
Src activates Esr1/Esr2, Ncoa3/Med1/Carm1 and Fos/Jun/Sp1 by phosphorylation.
Mapk14/Mapk11/Mapk13 activates Esr1/Esr2, Ncoa3/Med1/Carm1 and Fos/Jun/Sp1 by phosphorylation.
Jag1/Jag2 activates Notch1 group (Notch1, Notch2, Notch3, Notch4).
Bcl2 inhibits Bax, Bad and Bik.
Mapk9/Mapk10/Mapk8 activates Esr1/Esr2, Ncoa3/Med1/Carm1 and Fos/Jun/Sp1 by phosphorylation.
Mdm2 inhibits Tp53.
Tp53 activates 100731972 [CDKN2A], Cdkn2c, Cdkn1a and Cdkn1b.
Cdkn1a inhibits Cdk4.
Cdk4 inhibits Rb1.
Rb1 inhibits E2f1/E2f2/E2f3.
100731972 [CDKN2A] inhibits Cdk4.
Cdkn1b inhibits Cdk4.
Cdkn2c inhibits Cdk4.
Ccnd1 activates Cdk4.
Dll4/Dll1/Dll3 activates Notch1 group.

[Genes]
Pik3cd (100720622): phosphatidylinositol 4,5-bisphosphate 3-kinase catalytic subunit delta isoform isoform X1 [K00922; EC 2.7.1.153]
Pik3cb (100727986): phosphatidylinositol 4,5-bisphosphate 3-kinase catalytic subunit beta isoform [K00922; EC 2.7.1.153]
Pik3ca (100735084): LOW QUALITY PROTEIN: phosphatidylinositol 4,5-bisphosphate 3-kinase catalytic subunit alpha isoform [K00922; EC 2.7.1.153]
Mmp2 (100719361): 72 kDa type IV collagenase [K01398; EC 3.4.24.24]
Mmp9 (100728510): matrix metalloproteinase-9 [K01403; EC 3.4.24.35]
Cdk4 (100717960): cyclin-dependent kinase 4 [K02089; EC 2.7.11.22]
Bad (100734151): bcl2-associated agonist of cell death isoform X2 [K02158]
Bax (100730890): apoptosis regulator BAX isoform X1 [K02159]
Bcl2 (100733337): LOW QUALITY PROTEIN: apoptosis regulator Bcl-2 [K02161]
Notch1 (100724583): neurogenic locus notch homolog protein 1 [K02599]
Pik3r1 (100730242): LOW QUALITY PROTEIN: phosphatidylinositol 3-kinase regulatory subunit alpha [K02649]
Pik3r2 (100734044): phosphatidylinositol 3-kinase regulatory subunit beta [K02649]
Pik3r3 (100734206): phosphatidylinositol 3-kinase regulatory subunit gamma isoform X1 [K02649]
Hras (100735038): GTPase HRas isoform X1 [K02833]
Sos1 (100721165): LOW QUALITY PROTEIN: son of sevenless homolog 1 [K03099]
Sos2 (100726398): son of sevenless homolog 2 [K03099]
Gper1 (100712743): G-protein coupled estrogen receptor 1 [K04246]
Prkacb (100712694): cAMP-dependent protein kinase catalytic subunit beta isoform X1 [K04345; EC 2.7.11.11]
Prkaca (100735694): cAMP-dependent protein kinase catalytic subunit alpha isoform X1 [K04345; EC 2.7.11.11]
Egfr (100725363): epidermal growth factor receptor [K04361; EC 2.7.10.1]
Grb2 (100715453): growth factor receptor-bound protein 2 [K04364]
Braf (100717765): LOW QUALITY PROTEIN: serine/threonine-protein kinase B-raf [K04365; EC 2.7.11.1]
Raf1 (100720110): RAF proto-oncogene serine/threonine-protein kinase isoform X2 [K04366; EC 2.7.11.1]
Map2k1 (100712888): dual specificity mitogen-activated protein kinase kinase 1 isoform X2 [K04368; EC 2.7.12.2]
Map2k2 (100728923): dual specificity mitogen-activated protein kinase kinase 2 [K04369; EC 2.7.12.2]
Mapk1 (100715180): mitogen-activated protein kinase 1 [K04371; EC 2.7.11.24]
Mapk3 (100725692): mitogen-activated protein kinase 3 [K04371; EC 2.7.11.24]
Fos (100713572): proto-oncogene c-Fos [K04379]
Mapk9 (100714249): mitogen-activated protein kinase 9 isoform X2 [K04440; EC 2.7.11.24]
Mapk10 (100718766): mitogen-activated protein kinase 10 [K04440; EC 2.7.11.24]
Mapk8 (100722333): mitogen-activated protein kinase 8 isoform X2 [K04440; EC 2.7.11.24]
Mapk14 (100723285): mitogen-activated protein kinase 14 isoform X2 [K04441; EC 2.7.11.24]
Mapk11 (100724974): mitogen-activated protein kinase 11 isoform X1 [K04441; EC 2.7.11.24]
Mapk13 (100729280): mitogen-activated protein kinase 13 [K04441; EC 2.7.11.24]
Jun (100728775): LOW QUALITY PROTEIN: transcription factor AP-1 [K04448]
Tp53 (100379269): cellular tumor antigen p53 [K04451]
Akt1 (100714724): RAC-alpha serine/threonine-protein kinase [K04456; EC 2.7.11.1]
Akt2 (100719925): RAC-beta serine/threonine-protein kinase [K04456; EC 2.7.11.1]
Akt3 (100724315): LOW QUALITY PROTEIN: RAC-gamma serine/threonine-protein kinase [K04456; EC 2.7.11.1]
Ccnd1 (100729808): G1/S-specific cyclin-D1 [K04503]
100732158: guanine nucleotide-binding protein G(s) subunit alpha [K04632]
100732436: guanine nucleotide-binding protein G(s) subunit alpha [K04632]
Ncor1 (100722145): LOW QUALITY PROTEIN: nuclear receptor corepressor 1 [K04650]
Sp1 (100726500): transcription factor Sp1 isoform X2 [K04684]
Rps6kb2 (100722430): ribosomal protein S6 kinase beta-2 isoform X1 [K04688; EC 2.7.11.1]
Rps6kb1 (100727216): LOW QUALITY PROTEIN: ribosomal protein S6 kinase beta-1 [K04688; EC 2.7.11.1]
Erbb2 (100727657): receptor tyrosine-protein kinase erbB-2 [K05083; EC 2.7.10.1]
Igf1r (100734840): insulin-like growth factor 1 receptor [K05087; EC 2.7.10.1]
Igf1 (100135551): insulin-like growth factor I precursor [K05459]
Abcb11 (100337637): bile salt export pump [K05664]
Src (100728509): proto-oncogene tyrosine-protein kinase Src [K05704; EC 2.7.10.2]
Carm1 (100723682): histone-arginine methyltransferase CARM1 [K05931; EC 2.1.1.319]
Dll4 (100731494): delta-like protein 4 [K06051]
Dll1 (100733588): delta-like protein 1 [K06051]
Dll3 (100733678): LOW QUALITY PROTEIN: delta-like protein 3 [K06051]
Jag1 (100721736): protein jagged-1 [K06052]
Shc1 (100734561): SHC-transforming protein 1 isoform X2 [K06279]
Rb1 (100716297): LOW QUALITY PROTEIN: retinoblastoma-associated protein [K06618]
E2f3 (100722981): transcription factor E2F3 isoform X1 [K06620]
100731972: cyclin-dependent kinase inhibitor 2A [K06621]
Cdkn2c (100727634): cyclin-dependent kinase 4 inhibitor C [K06622]
Cdkn1b (100729359): cyclin-dependent kinase inhibitor 1B [K06624]
Cdkn1a (100720449): cyclin-dependent kinase inhibitor 1 [K06625]
Mdm2 (100724684): E3 ubiquitin-protein ligase Mdm2 isoform X1 [K06643; EC 2.3.2.27]
Mtor (100724938): serine/threonine-protein kinase mTOR [K07203; EC 2.7.11.1]
Kras (100716262): GTPase KRas isoform X3 [K07827]
Nras (100135584): GTPase NRas [K07828]
Adcy1 (100715672): adenylate cyclase type 1 [K08041; EC 4.6.1.1]
Adcy2 (100731999): adenylate cyclase type 2 isoform X1 [K08042; EC 4.6.1.1]
Adcy3 (100725667): adenylate cyclase type 3 [K08043; EC 4.6.1.1]
Adcy4 (100715532): adenylate cyclase type 4 [K08044; EC 4.6.1.1]
Adcy5 (100714732): adenylate cyclase type 5 isoform X1 [K08045; EC 4.6.1.1]
Adcy6 (100731224): adenylate cyclase type 6 isoform X1 [K08046; EC 4.6.1.1]
Adcy7 (100726699): adenylate cyclase type 7 [K08047; EC 4.6.1.1]
Adcy8 (100722340): adenylate cyclase type 8 isoform X1 [K08048; EC 4.6.1.1]
Adcy9 (100717226): adenylate cyclase type 9 isoform X2 [K08049; EC 4.6.1.1]
Hbegf (100731681): proheparin-binding EGF-like growth factor isoform X2 [K08523]
Esr1 (100713276): estrogen receptor [K08550]
Esr2 (100731304): estrogen receptor beta [K08551]
Araf (100727629): serine/threonine-protein kinase A-Raf [K08845; EC 2.7.11.1]
E2f2 (100714679): LOW QUALITY PROTEIN: transcription factor E2F2 [K09389]
Ncoa3 (100732095): LOW QUALITY PROTEIN: nuclear receptor coactivator 3 [K11256; EC 2.3.1.48]
Med1 (100722971): mediator of RNA polymerase II transcription subunit 1 [K15144]
Shc2 (100723025): SHC-transforming protein 2 [K17447]
Shc3 (100732336): SHC-transforming protein 3 [K17448]
Shc4 (100717842): SHC-transforming protein 4 [K17449]
E2f1 (100729531): transcription factor E2F1 [K17454]
Bik (101788697): Bcl-2-interacting killer [K18452]
Notch2 (100715372): neurogenic locus notch homolog protein 2 [K20994]
Notch3 (100716867): neurogenic locus notch homolog protein 3 [K20995]
Notch4 (100712850): neurogenic locus notch homolog protein 4 isoform X4 [K20996]
Jag2 (100726353): protein jagged-2 [K21635]
